Organism: Agreia pratensis. Proteins placed by automatic annotation (unreviewed entries).

Sub-pathway: CoA from (R)-pantothenate
Step 1 of 5: pantothenate kinase (EC 2.7.1.33). Genes: coaA (SAMN06296010_1756, A0A1X7JSG8)
  (R)-pantothenate + ATP = (R)-4'-phosphopantothenate + ADP + H(+) [RHEA:16373]
Step 3 of 5: phosphopantothenoylcysteine decarboxylase (EC 4.1.1.36); phosphopantothenate--cysteine ligase (CTP) (EC 6.3.2.5). Genes: coaBC (SAMN06296010_2342, A0A1X7KA72)
  N-[(R)-4-phosphopantothenoyl]-L-cysteine + H(+) = (R)-4'-phosphopantetheine + CO2 [RHEA:16793]
  (R)-4'-phosphopantothenate + L-cysteine + CTP = N-[(R)-4-phosphopantothenoyl]-L-cysteine + CMP + diphosphate + H(+) [RHEA:19397]
Step 4 of 5: pantetheine-phosphate adenylyltransferase (EC 2.7.7.3). Genes: coaD (SAMN06296010_0204, A0A1X7I854)
  (R)-4'-phosphopantetheine + ATP + H(+) = 3'-dephospho-CoA + diphosphate [RHEA:19801]
Step 5 of 5: dephospho-CoA kinase (EC 2.7.1.24). Genes: coaE (SAMN06296010_2374, A0A1X7KCK5)
  3'-dephospho-CoA + ATP = ADP + CoA + H(+) [RHEA:18245]

Pathway: coenzyme A biosynthesis (cofactor biosynthesis) in Agreia pratensis.
